# Protein modification > lipidation > glycophosphatidylinositol (GPI) anchor addition > GPI pre-assembly > phosphodiesterase (PIG-O)

Organism: Physcomitrium patens
Source: MapMan bin assignment (MapMan store resource 542)

Genes assigned to this bin (1):
- pp3c19_7340v3.1

Identifier: 18.3.4.1.8
Parent bin: Protein modification > lipidation > glycophosphatidylinositol (GPI) anchor addition > GPI pre-assembly
